Carbohydrate-active enzymes of one genome, by CAZy family (locus or protein name [GenBank protein]).
Glycoside Hydrolases (GH) in 28 proteins; GlycosylTransferases (GT) in 42 proteins; Carbohydrate Esterases (CE) in 7 proteins; Carbohydrate-Binding Modules (CBM) in 11 proteins

GH1
  RSJ22_05390 [AUN20889.1]
  RSJ22_06965 [AUN21190.1]
GH4
  RSJ22_18660 [AUN23339.1]
  RSJ22_02170 [AUN20291.1]
  RSJ22_02275 [AUN20312.1]
  RSJ22_02220 [AUN20301.1]
GH13
  RSJ22_08995 [AUN21575.1]
  RSJ22_10565 [AUN21860.1]
GH14+CBM20
  RSJ22_06970 [AUN21191.1]
GH18
  RSJ22_04600 [AUN20749.1]
  RSJ22_15455 [AUN22762.1]
GH18+CBM12
  RSJ22_06260 [AUN21056.1]
GH18+CBM5+CBM5
  RSJ22_06410 [AUN21082.1]
GH23
  RSJ22_16480 [AUN22945.1]
  RSJ22_18215 [AUN23252.1]
GH25
  RSJ22_12615 [AUN22235.1]
GH30
  RSJ22_06955 [AUN21188.1]
GH73
  RSJ22_09480 [AUN21657.1]
  RSJ22_17010 [AUN23048.1]
GH113
  RSJ22_07465 [AUN21283.1]
GH170
  RSJ22_07740 [AUN21332.1]
  RSJ22_18630 [AUN23333.1]
GHnc
  RSJ22_17000 [AUN23046.1]
  RSJ22_15200 [AUN22714.1]
  RSJ22_07965 [AUN21375.1]
GT1
  RSJ22_10980 [AUN21929.1]
GT2
  RSJ22_07455 [AUN21281.1]
  RSJ22_10885 [AUN23666.1]
  RSJ22_14350 [AUN22550.1]
  RSJ22_09645 [AUN21688.1]
  RSJ22_14925 [AUN22662.1]
  RSJ22_10890 [AUN23667.1]
  RSJ22_02315 [AUN20320.1]
  RSJ22_13695 [AUN22433.1]
  RSJ22_10905 [AUN21917.1]
  RSJ22_14790 [AUN22635.1]
  RSJ22_14910 [AUN22659.1]
GT2+GT2
  RSJ22_11060 [AUN21942.1]
GT2+GT4
  RSJ22_11065 [AUN21943.1]
GT4
  RSJ22_16925 [AUN23032.1]
  RSJ22_14830 [AUN22643.1]
  RSJ22_14805 [AUN22638.1]
  RSJ22_16930 [AUN23033.1]
  RSJ22_16940 [AUN23035.1]
  RSJ22_14760 (fragment) [AUN23707.1]
  RSJ22_14795 [AUN22636.1]
  RSJ22_19905 [AUN23562.1]
  RSJ22_16950 [AUN23037.1]
  RSJ22_01305 [AUN20132.1]
  RSJ22_01330 [AUN20137.1]
GT26
  RSJ22_16905 [AUN23028.1]
GT28
  RSJ22_01400 [AUN20151.1]
  RSJ22_15085 [AUN22694.1]
GT51
  RSJ22_16855 [AUN23019.1]
GT84+GH189+GH94
  RSJ22_18520 [AUN23311.1]
GT100
  RSJ22_14695 [AUN22618.1]
GT111
  RSJ22_14700 [AUN22619.1]
GT119
  RSJ22_04045 [AUN20644.1]
  RSJ22_08305 [AUN21439.1]
  RSJ22_16385 [AUN22929.1]
  RSJ22_18775 [AUN23362.1]
GT121
  RSJ22_16935 [AUN23034.1]
GT132
  RSJ22_16960 [AUN23039.1]
GTnc
  RSJ22_14775 [AUN22632.1]
  RSJ22_16955 [AUN23038.1]
  RSJ22_14685 [AUN22616.1]
CE4
  RSJ22_02575 [AUN20370.1]
  RSJ22_17265 [AUN23093.1]
  RSJ22_01895 [AUN20243.1]
  RSJ22_16900 [AUN23027.1]
  RSJ22_15165 [AUN22708.1]
  RSJ22_15285 [AUN22730.1]
CE9
  RSJ22_15465 [AUN22764.1]
CBM5
  RSJ22_11100 [AUN21950.1]
CBM12
  RSJ22_10415 [AUN21831.1]
CBM13+CBM13
  RSJ22_04985 [AUN20817.1]
CBM50
  RSJ22_07870 [AUN21357.1]
  RSJ22_01350 [AUN20141.1]
  RSJ22_09425 [AUN21647.1]
CBM50+CBM50
  RSJ22_07610 [AUN21307.1]
CBM50+CBM50+GH18
  RSJ22_07015 [AUN21199.1]

Together, these records describe Clostridium botulinum B609.